One subsystem of AGORA2 Clostridium baratii str Sullivan, a genome-scale metabolic model of Clostridium baratii str Sullivan, version 2.01: 13 reactions and 14 genes.

1. aspartate kinase, irreversible
   L-aspartate + ATP => 4-Phospho-L-aspartate + ADP  (cytosol)
   Genes: U729_RS13600

2. aspartate-semialdehyde dehydrogenase, EC 1.2.1.11
   L-Aspartate 4-semialdehyde + NADP+ + phosphate <=> 4-Phospho-L-aspartate + H+ + NADPH  (cytosol)
   Genes: U729_RS14250

3. glycine-cleavage complex, EC 1.8.1.4
   Dihydrolipolprotein + NAD+ => H+ + Lipoylprotein + NADH  (cytosol)
   Genes: U729_RS10455

4. homoserine dehydrogenase (NADH), EC 1.1.1.3
   L-homoserine + NAD+ <=> L-Aspartate 4-semialdehyde + H+ + NADH  (cytosol)
   Genes: U729_RS14735

5. homoserine dehydrogenase (NADPH), EC 1.1.1.3
   L-homoserine + NADP+ <=> L-Aspartate 4-semialdehyde + H+ + NADPH  (cytosol)
   Genes: U729_RS14735

6. homoserine kinase, EC 2.7.1.39
   ATP + L-homoserine => ADP + H+ + O-phosphonato-L-homoserine(2-)  (cytosol)
   Genes: U729_RS09085

7. Threonine Synthase, EC 4.2.3.1
   H2O + O-phosphonato-L-homoserine(2-) => phosphate + L-threonine  (cytosol)
   Genes: U729_RS09080

8. L-Threonine Deaminase, EC 4.3.1.19
   L-threonine => 2-Oxobutanoate + Ammonium  (cytosol)
   Genes: U729_RS08865

9. 3-Phospho-D-glycerateNAD+ 2-oxidoreductase, EC 1.1.1.95
   3-Phospho-D-glycerate + NAD+ <=> 3-phosphonatooxypyruvate(3-) + H+ + NADH  (cytosol)
   Genes: U729_RS04520 or U729_RS00035

10. Phosphoserine Phosphatase (L-Serine), EC 3.1.3.3
   H2O + O-Phospho-L-serine => phosphate + L-serine  (cytosol)
   Genes: U729_RS10055 or U729_RS00405

11. glycine hydroxymethyltransferase
   L-serine + 5,6,7,8-Tetrahydrofolate => Glycine + H2O + 5,10-Methylenetetrahydrofolate  (cytosol)
   Genes: U729_RS14395

12. serine-pyruvate aminotransferase, EC 2.6.1.51
   Pyruvate + L-serine <=> L-alanine + 3-hydroxypyruvate  (cytosol)
   Genes: unknown gene and U729_RS04525

13. sarcosine oxidase, EC 1.5.3.1
   H2O + O2 + Sarcosine => formaldehyde + Glycine + Hydrogen peroxide  (cytosol)
   Genes: U729_RS07715 and unknown gene

Subsystem: Glycine, serine, alanine, and threonine metabolism